Carbohydrate metabolism > starch metabolism > degradation > dephosphorylation > phosphoglucan phosphatase (SEX4)
Acer truncatum, MapMan bin assignment (PLAZA 5.0)

Identifier: 3.2.3.2.1
Parent bin: Carbohydrate metabolism > starch metabolism > degradation > dephosphorylation

Genes assigned to this bin (1):
- Atru.chr12.923
